MapMan bin: Coenzyme metabolism > tetrapyrrol biosynthesis > 5-aminolevulinic acid formation > glutamyl-tRNA reductase regulation > regulatory factor (FLU)
Species: Physcomitrium patens
Database: MapMan bin assignment (PLAZA 5.0)
Identifier: 7.12.1.3.1
Parent bin: Coenzyme metabolism > tetrapyrrol biosynthesis > 5-aminolevulinic acid formation > glutamyl-tRNA reductase regulation

Genes assigned to this bin (1):
- LOC112288143 (protein FLUORESCENT IN BLUE LIGHT, chloroplastic)
